Pathway: Virion - Hepatitis viruses - Myotis lucifugus (little brown bat)
KEGG pathway mlf03272
Organism: Myotis lucifugus (little brown bat) (Eukaryotes > Animals > Mammals > Chiroptera)
Genes are placed on KEGG's reference pathway by orthology. The organism may not use every step.
Class: Genetic Information Processing > Information processing in viruses

Genes
  DPP4 (102425390): dipeptidyl peptidase 4 [K01278; EC 3.4.14.5]
  EGFR (102435209): epidermal growth factor receptor [K04361; EC 2.7.10.1]
  CLDN15 (102416848): claudin-15 [K06087]
  CLDN11 (102418444): claudin-11 [K06087]
  CLDN7 (102418839): claudin-7 [K06087]
  CLDN16 (102422437): LOW QUALITY PROTEIN: claudin-16 [K06087]
  CLDN1 (102422744): claudin-1 [K06087]
  CLDN12 (102424673): claudin-12 [K06087]
  CLDN2 (102426331): claudin-2 [K06087]
  CLDN5 (102426949): claudin-5 [K06087]
  CLDN17 (102428380): claudin-17 [K06087]
  CLDN19 (102428455): claudin-19 [K06087]
  102429393: claudin-18 isoform X1 [K06087]
  CLDN4 (102432829): claudin-4 [K06087]
  102434482: claudin-34-like [K06087]
  102434797: claudin-34-like [K06087]
  CLDN6 (102435433): claudin-6 [K06087]
  CLDN9 (102435739): claudin-9 [K06087]
  CLDN10 (102436769): claudin-10 isoform X1 [K06087]
  CLDN18 (102438156): claudin-18 isoform X1 [K06087]
  CLDN20 (102438830): claudin-20 [K06087]
  CLDN24 (102439944): putative claudin-24 [K06087]
  102440260: claudin-22 [K06087]
  106694619: claudin-34-like [K06087]
  106694621: claudin-34-like [K06087]
  OCLN (102421308): occludin isoform X1 [K06088]
  HSPG2 (102429510): LOW QUALITY PROTEIN: basement membrane-specific heparan sulfate proteoglycan core protein [K06255]
  CD9 (102418821): CD9 antigen [K06460]
  CD63 (102418158): CD63 antigen [K06497]
  LAMP1 (102429447): lysosome-associated membrane glycoprotein 1 isoform X2 [K06528]
  LAMP2 (102441461): lysosome-associated membrane glycoprotein 2 isoform X2 [K06528]
  EPCAM (102437034): epithelial cell adhesion molecule [K06737]
  TSG101 (102441220): tumor susceptibility gene 101 protein [K12183]
  CHMP4B (102425334): charged multivesicular body protein 4b [K12194]
  VPS4A (102429502): vacuolar protein sorting-associated protein 4A [K12196]
  VPS4B (102432927): vacuolar protein sorting-associated protein 4B isoform X1 [K12196]
  CHMP1A (102418008): charged multivesicular body protein 1a [K12197]
  CHMP1B (102427741): charged multivesicular body protein 1b [K12197]
  102441363: charged multivesicular body protein 1b-2 [K12197]
  PDCD6IP (102434273): programmed cell death 6-interacting protein isoform X2 [K12200]
  LDLR (102432506): LOW QUALITY PROTEIN: low-density lipoprotein receptor [K12473]
  SCARB1 (102428887): LOW QUALITY PROTEIN: scavenger receptor class B member 1 [K13885]
  SLC10A1 (102439544): solute carrier family 10 (sodium/bile acid cotransporter), member 1 [K14341]
  CHMP7 (102424857): charged multivesicular body protein 7 isoform X1 [K15053]
  IST1 (102439124): IST1 homolog isoform X1 [K19476]
  102442877: vacuolar protein sorting-associated protein IST1 [K19476]
  TGOLN2 (102417438): trans-Golgi network integral membrane protein 2 [K27870]
